Organism: Polymorphum gilvum SL003B-26A1, genome GCF_000192745.1 (Alphaproteobacteria); 8 of 12 orthologous groups of one pathway present.

- AtpA, FoF1-type ATP synthase, alpha subunit (COG0056; EC 7.1.2.2): SL003B_RS21275 (WP_013654932.1, 509 aa)
- AtpD, FoF1-type ATP synthase, beta subunit (COG0055; EC 7.1.2.2): SL003B_RS21265 (WP_013654930.1, 474 aa)
- AtpG, FoF1-type ATP synthase, gamma subunit (COG0224; EC 7.1.2.2): SL003B_RS21270 (WP_013654931.1, 294 aa)
- AtpH, FoF1-type ATP synthase, delta subunit (COG0712; EC 7.1.2.2): SL003B_RS21280 (WP_041376374.1, 186 aa)
- AtpC, FoF1-type ATP synthase, epsilon subunit (COG0355; EC 7.1.2.2): SL003B_RS21260 (WP_013654929.1, 135 aa)
- AtpB, FoF1-type ATP synthase, membrane subunit a (COG0356; EC 7.1.2.2): SL003B_RS16960 (WP_013654092.1, 249 aa)
- AtpF, FoF1-type ATP synthase, membrane subunit b or b' (COG0711; EC 7.1.2.2): SL003B_RS16945 (WP_013654089.1, 159 aa), SL003B_RS16950 (WP_041375605.1, 186 aa)
- AtpZ, FoF1-type ATP synthase AtpZ/Atp1/AtpQ subunit, putative Ca2+/Mg2+ transporter (COG5336; EC 7.1.2.2): SL003B_RS16965 (WP_013654093.1, 129 aa)
Not found in this genome: AtpE (COG0636), AtpI (COG3312), Atp1 (COG5756), AtpR (COG5757)

Pathway or system: FoF1-type ATP synthase.
